Chromatin organisation > post-translational histone modification > PRC1 bifunctional histone ubiquitination and methylation reader complex > core components > LHP1-regulatory component ELP1
Oryza brachyantha, MapMan bin assignment (PLAZA 5.0)

Identifier: 12.3.6.1.5
Parent bin: Chromatin organisation > post-translational histone modification > PRC1 bifunctional histone ubiquitination and methylation reader complex > core components

Genes assigned to this bin (1):
- LOC102703333 (WD repeat and HMG-box DNA-binding protein 1)
